# Plant reproduction > embryogenesis

Organism: Manihot esculenta
Source: MapMan bin assignment (MapMan store resource 540)

Plant reproduction > embryogenesis > regulatory protein (ZIX) (1):
- LOC110616090 (ataxin-10)

Plant reproduction > embryogenesis > regulatory protein (RSY3) (1):
LOC110602964

Plant reproduction > embryogenesis > regulatory protein (Emb506) (1):
- manes.s066100

Identifier: 28.4
Parent bin: Plant reproduction
Child terms with annotated genes: Plant reproduction > embryogenesis > regulatory protein (ZIX) (1); Plant reproduction > embryogenesis > regulatory protein (RSY3) (1); Plant reproduction > embryogenesis > regulatory protein (Emb506) (1)
